# Benzoate degradation - Saxibacter everestensis
KEGG pathway sevr00362
Organism: Saxibacter everestensis (Prokaryotes > Bacteria > Actinomycetota > Saxibacter)
Genes are placed on KEGG's reference pathway by orthology. The organism may not use every step.
Class: Metabolism > Xenobiotics biodegradation and metabolism

[Reactions]
Cyclohexane-1-carboxylate => trans-4-Hydroxycyclohexanecarboxylate. Cyclohexane-1-carboxylate + 2 Reduced ferredoxin + Oxygen + 2 H+ <=> trans-4-Hydroxycyclohexanecarboxylate + 2 Oxidized ferredoxin + H2O (R13327, EC 1.14.15.40). Catalysed by 3-phenylpropionate/trans-cinnamate dioxygenase ferredoxin reductase component: LWF01_00480, LWF01_15140; ferredoxin, 2Fe-2S: LWF01_15145.
Catechol => 2-Hydroxymuconate semialdehyde. Catechol + Oxygen <=> 2-Hydroxymuconate semialdehyde (R00816, EC 1.13.11.2). Catalysed by catechol 2,3-dioxygenase: LWF01_09410.
3-Oxoadipyl-CoA => Succinyl-CoA + Acetyl-CoA. Succinyl-CoA + Acetyl-CoA <=> CoA + 3-Oxoadipyl-CoA (R00829, EC 2.3.1.16). Catalysed by acetyl-CoA acyltransferase: LWF01_06225.
3,4-Dihydroxybenzoate => 3-Carboxy-cis,cis-muconate. 3,4-Dihydroxybenzoate + Oxygen <=> 3-Carboxy-cis,cis-muconate (R01631, EC 1.13.11.3). Catalysed by protocatechuate 3,4-dioxygenase, alpha subunit: pcaG (LWF01_17735); protocatechuate 3,4-dioxygenase, beta subunit: pcaH (LWF01_17730).
3-Carboxy-cis,cis-muconate => 2-Carboxy-2,5-dihydro-5-oxofuran-2-acetate. 2-Carboxy-2,5-dihydro-5-oxofuran-2-acetate <=> 3-Carboxy-cis,cis-muconate (R03307, EC 5.5.1.2). Catalysed by 3-carboxy-cis,cis-muconate cycloisomerase: LWF01_17740.
2-Carboxy-2,5-dihydro-5-oxofuran-2-acetate <=> 2-Oxo-2,3-dihydrofuran-5-acetate. 2-Carboxy-2,5-dihydro-5-oxofuran-2-acetate <=> 2-Oxo-2,3-dihydrofuran-5-acetate + CO2 (R03470, EC 4.1.1.44). Catalysed by 4-carboxymuconolactone decarboxylase: LWF01_14990.
4-Hydroxybenzoate <=> 3,4-Dihydroxybenzoate. 4-Hydroxybenzoate + Oxygen + NADPH + H+ <=> 3,4-Dihydroxybenzoate + NADP+ + H2O (R01298, EC 1.14.13.2). Catalysed by p-hydroxybenzoate 3-monooxygenase: LWF01_17770.
3-Oxopimeloyl-CoA => Glutaryl-CoA. 3-Oxopimeloyl-CoA + CoA <=> Glutaryl-CoA + Acetyl-CoA (R05586, EC 2.3.1.16). Catalysed by acetyl-CoA acyltransferase: LWF01_06225.
Glutaryl-CoA => Crotonoyl-CoA. Glutaryl-CoA + Electron-transferring flavoprotein <=> Crotonoyl-CoA + Reduced electron-transferring flavoprotein + CO2 (R02488, EC 1.3.8.6). Catalysed by glutaryl-CoA dehydrogenase: LWF01_00890, LWF01_06195.
Crotonoyl-CoA => (S)-3-Hydroxybutanoyl-CoA. (S)-3-Hydroxybutanoyl-CoA <=> Crotonoyl-CoA + H2O (R03026, EC 4.2.1.17). Catalysed by enoyl-CoA hydratase: LWF01_11845.
(S)-3-Hydroxybutanoyl-CoA => Acetoacetyl-CoA. (S)-3-Hydroxybutanoyl-CoA + NADP+ <=> Acetoacetyl-CoA + NADPH + H+ (R01976, EC 1.1.1.157). Catalysed by 3-hydroxybutyryl-CoA dehydrogenase: LWF01_07130, LWF01_09995, LWF01_13820, LWF01_18495.
Acetoacetyl-CoA => Acetyl-CoA. 2 Acetyl-CoA <=> CoA + Acetoacetyl-CoA (R00238, EC 2.3.1.16, 2.3.1.9). Catalysed by acetyl-CoA C-acetyltransferase: LWF01_07995, LWF01_09955, LWF01_17765; acetyl-CoA acyltransferase: LWF01_06225.
3-Sulfocatechol => 2-Hydroxymuconate. 3-Sulfocatechol + Oxygen + H2O <=> 2-Hydroxymuconate + Sulfite (R07795, EC 1.13.11.2). Catalysed by catechol 2,3-dioxygenase: LWF01_09410.
